AGORA2 Prevotellaceae bacterium Marseille P2826: Valine, leucine, and isoleucine metabolism
Organism: Prevotellaceae bacterium Marseille P2826
4 reactions and 2 genes.
Reactions are grouped by the subsystem they have in other AGORA2 strains.

- 2-Oxoglutarate + L-isoleucine <=> 3-methyl-2-oxopentanoate + L-glutamate in the cytoplasm. Isoleucine Transaminase (EC 2.6.1.42), encoded by BQ2633_RS01595.
- 2-Oxoglutarate + L-leucine <=> 4-methyl-2-oxopentanoate + L-glutamate in the cytoplasm. Leucine Transaminase (EC 2.6.1.42, 2.6.1.6, 2.6.1.67), encoded by BQ2633_RS01595.
- 2-Oxoglutarate + L-valine <=> 3-methyl-2-oxobutanoate + L-glutamate in the cytoplasm. Valine Transaminase (EC 2.6.1.42, 2.6.1.6), encoded by BQ2633_RS01595.
- H+ + (S)-methylmalonyl-CoA(5-) => CO2 + Propanoyl-CoA in the cytoplasm. Methylmalonyl Coenzyme A Decarboxylase (EC 4.1.1.9), encoded by BQ2633_RS06335.